cis-vaccenate biosynthesis

Organism: Prunus avium
Source: SweetcherryCyc enzyme list, placed on PMN pathways by enzyme name (computationally predicted pathway/genome database)

Steps:
1. a palmitoleoyl-[acp] + a malonyl-[acp] + H+ => an (11Z)-3-oxooctadec-11-enoyl-[acp] + CO2 + a soluble [acyl-carrier protein] (EC 2.3.1.179; 2.3.1.179-RXN)
   enzyme: 3-oxo-cis-vaccenoyl-[acp] synthase, encoded by PAV_SC0000129.1_G1510.1.MK, PAV_SC0001105.1_G050.1.MK
2. an (11Z)-3-oxooctadec-11-enoyl-[acp] + NADPH + H+ => a (3R,11Z)-3-hydroxyoctadec-11-enoyl-[acp] + NADP+ (EC 1.1.1.100; RXN-9556)
   no enzyme is linked to this step in the database
3. a (3R,11Z)-3-hydroxyoctadec-11-enoyl-[acp] => a (2E,11Z)-octadeca-2,11-dienoyl-[acp] + H2O (EC 4.2.1.59; RXN-9557)
   no enzyme is linked to this step in the database
4. a (2E,11Z)-octadeca-2,11-dienoyl-[acp] + NADH + H+ => a cis-vaccenoyl-[acp] + NAD+ (EC 1.3.1.9; RXN-9558)
   no enzyme is linked to this step in the database
5. a cis-vaccenoyl-[acp] + H2O => cis-vaccenate + a soluble [acyl-carrier protein] + H+ (EC 3.1.2.14; RXN-9555; location: periplasm (sensu Gram-negative Bacteria), cytosol)
   no enzyme is linked to this step in the database

Genes (2): PAV_SC0000129.1_G1510.1.MK, PAV_SC0001105.1_G050.1.MK

Identifier: PWY-5973
Synonyms: cis vaccenic acid acid biosynthesis
Pathway class: Unsaturated Fatty Acid Biosynthesis
Linked pathways: a palmitoleoyl-[acp] -> palmitoleate biosynthesis I (from (5Z)-dodec-5-enoate); a cis-vaccenoyl-[acp] -> CDP-diacylglycerol biosynthesis II
Evidence in the reference record: experimental

Summary (from the reference record of this pathway):
The only unsaturated fatty acids found in Escherichia coli, palmitoleate and cis-vaccenate, comprise about one-half the fatty acid content of the organism. The proportion of unsaturated fatty acids is known to increase in Escherichia coli with lower growth temperature, a phenomenon found in most organisms that provides a mechanism for adjusting the lipid phase transition of the membrane phospholipids to differing temperatures. β-ketoacyl-ACP synthase II is the only enzyme that can catalyze the conversion of palmitoleate to cis-vaccenate, and is believed to play a major role in the thermal regulation of fatty acid composition of the membrane phospholipids of Escherichia coli [PMID 6988423]. β-ketoacyl-ACP synthase II is one of three β-ketoacyl-ACP synthases (KAS) in Escherichia coli: β-ketoacyl-ACP synthase I, β-ketoacyl-ACP synthase II and β-ketoacyl-ACP synthase III, encoded by fabB, fabF and fabH, respectively. It has been shown that β-ketoacyl-ACP synthase II is more active at low temperatures (relative to the overall rate of fatty acid synthesis) than at high temperatures [PMID 7002930]. This relative increase results in the production of cis-vaccenate rather than palmitoleate. Furthermore, because the former (but not the later) can be incorporated into both positions of sn-glycerol 3-phosphate, the synthesis of diunsaturated phospholipids occurs and the thermotrophic phase transition of the membrane phospholipids is lowered [PMID 6988423]. Some plant species such as Asclepias syriaca and Dolichandra unguis-cati (Doxantha unguis-cati L.) produce relatively high levels of palmitoleate and cis-vaccenate in their seed oils. The plastidal synthesis of cis-vaccenate from palmitoleate via KASII is thought to be similar to that of the Escherichia coli pathway (in [PMID 20943853]). KAS II enzymes (EC 2.3.1.179) have been characterized in Brassica napus [PMID 11442062] and Spinacia oleracea [PMID 6756317], and a NADH-dependent enoyl-ACP reductase (EC 1.3.1.9) has been characterized in these and several other plant species [PMID 6756317, 1912503, 7075600, 7125663].
